Organism: Amycolatopsis suaedae. Proteins placed by automatic annotation (unreviewed entries).

Member: glutamate--cysteine ligase (EC 6.3.2.2). Genes: egtA (EWH70_11160, A0A4V2EM39)
  L-cysteine + L-glutamate + ATP = gamma-L-glutamyl-L-cysteine + ADP + phosphate + H(+) [RHEA:13285]
Member: L-histidine N(alpha)-methyltransferase (EC 2.1.1.44). Genes: egtD (EWH70_11145, A0A4Q7JAD2)
  L-histidine + 3 S-adenosyl-L-methionine = hercynine + 3 S-adenosyl-L-homocysteine + 3 H(+) [RHEA:38471]
Member: gamma-glutamyl hercynylcysteine S-oxide synthase (EC 1.14.99.50). Genes: egtB (EWH70_11155, A0A4Q7JBS1)
  gamma-L-glutamyl-L-cysteine + hercynine + O2 = gamma-L-glutamyl-hercynylcysteine S-oxide + H2O [RHEA:42672]
Member: gamma-glutamyl hercynylcysteine S-oxide hydrolase (EC 3.5.1.118). Genes: egtC (EWH70_11150, A0A4Q7JB54)
  gamma-L-glutamyl-hercynylcysteine S-oxide + H2O = S-(hercyn-2-yl)-L-cysteine S-oxide + L-glutamate [RHEA:42684]

Pathway: ergothioneine biosynthesis (amino-acid biosynthesis) in Amycolatopsis suaedae.
